Organism: Domibacillus DTU 2020 1001157 1 SI ALB TIR 016, genome GCF_032341995.1 (Bacilli); 11 of 12 orthologous groups of one pathway present.

- ModA, ABC-type molybdate transport system, periplasmic component (COG0725): RRU94_RS18170 (WP_315692245.1, 267 aa)
- ModB, ABC-type molybdate transport system, permease component (COG4149): RRU94_RS18165 (WP_315692244.1, 218 aa)
- MoaA, GTP 3',8-cyclase MoaA (COG2896; EC 4.1.99.22): RRU94_RS23845 (WP_315696117.1, 338 aa)
- MoaC, Molybdenum cofactor biosynthesis enzyme MoaC (COG0315; EC 4.6.1.17): RRU94_RS23865 (WP_315693326.1, 164 aa)
- MoaE, Molybdopterin synthase catalytic subunit MoaE (COG0314; EC 2.8.1.12): RRU94_RS23855 (WP_315693324.1, 150 aa)
- MoaD, Molybdopterin synthase sulfur carrier subunit MoaD (COG1977; EC 2.8.1.12): RRU94_RS23850 (WP_315693323.1, 77 aa)
- MobA, Molybdopterin-guanine dinucleotide biosynthesis protein A (COG0746; EC 2.7.7.77): RRU94_RS08845 (WP_315693759.1, 191 aa)
- MobB, Molybdopterin-guanine dinucleotide biosynthesis adapter protein (COG1763): RRU94_RS08850 (WP_315693760.1, 164 aa)
- ThiF, Molybdopterin biosynthesis adenylyltransferase (COG0476; EC 2.7.7.80): RRU94_RS23610 (WP_315693273.1, 341 aa), RRU94_RS23875 (WP_315693328.1, 339 aa)
- MoeA, Molybdopterin Mo-transferase (COG0303; EC 2.10.1.1): RRU94_RS23860 (WP_315693325.1, 419 aa)
- MoaB, Molybdopterin adenylyltransferase MoaB/MogA (COG0521; EC 2.7.7.75): RRU94_RS23870 (WP_315693327.1, 166 aa)
Not found in this genome: ModC (COG4148)

Pathway or system: Molybdopterin biosynthesis.
